Pathway: Glycolysis / Gluconeogenesis - Sulfurimonas aquatica
KEGG pathway saqt00010
Organism: Sulfurimonas aquatica (Prokaryotes > Bacteria > Campylobacterota > Sulfurimonas)
Derived from the reference map by orthology, which does not show that the pathway is active here.
Class: Metabolism > Carbohydrate metabolism

Glycolysis is the process of converting glucose into pyruvate and generating small amounts of ATP (energy) and NADH (reducing power). It is a central pathway that produces important precursor metabolites: six-carbon compounds of glucose-6P and fructose-6P and three-carbon compounds of glycerone-P, glyceraldehyde-3P, glycerate-3P, phosphoenolpyruvate, and pyruvate. Acetyl-CoA, another important precursor metabolite, is produced by oxidative decarboxylation of pyruvate. When the enzyme genes of this pathway are examined in completely sequenced genomes, the reaction steps of three-carbon compounds from glycerone-P to pyruvate form a conserved core module, which is found in almost all organisms and which sometimes contains operon structures in bacterial genomes. Gluconeogenesis is a synthesis pathway of glucose from noncarbohydrate precursors. It is essentially a reversal of glycolysis with minor variations of alternative paths.

## Glycolysis (Embden-Meyerhof pathway), glucose => pyruvate (module M00001, complete in this genome)
1. alpha-D-Glucose => alpha-D-Glucose 6-phosphate. ATP + alpha-D-Glucose <=> ADP + alpha-D-Glucose 6-phosphate (R01786, EC 2.7.1.2). Catalysed by glucokinase: glk (GJV85_07365).
2. alpha-D-Glucose 6-phosphate <=> D-Fructose 6-phosphate (R13199, EC 5.3.1.9). Catalysed by glucose-6-phosphate isomerase: GJV85_04695, GJV85_07385.
3. D-Fructose 6-phosphate => D-Fructose 1,6-bisphosphate. ATP + D-Fructose 6-phosphate <=> ADP + D-Fructose 1,6-bisphosphate (R00756, EC 2.7.1.11). Catalysed by 6-phosphofructokinase 1: GJV85_09885; ATP-dependent phosphofructokinase / diphosphate-dependent phosphofructokinase: GJV85_03680.
4. D-Fructose 1,6-bisphosphate <=> Glycerone phosphate + D-Glyceraldehyde 3-phosphate (R01068, EC 4.1.2.13). Catalysed by fructose-bisphosphate aldolase, class II: fbaA (GJV85_10315).
5. Glycerone phosphate <=> D-Glyceraldehyde 3-phosphate. D-Glyceraldehyde 3-phosphate <=> Glycerone phosphate (R01015, EC 5.3.1.1). Catalysed by triosephosphate isomerase (TIM): GJV85_11155.
6. D-Glyceraldehyde 3-phosphate <=> 3-Phospho-D-glyceroyl phosphate. D-Glyceraldehyde 3-phosphate + Orthophosphate + NAD+ <=> 3-Phospho-D-glyceroyl phosphate + NADH + H+ (R01061, EC 1.2.1.12). Catalysed by glyceraldehyde 3-phosphate dehydrogenase (phosphorylating): gap (GJV85_07390), gap (GJV85_11165).
7. 3-Phospho-D-glyceroyl phosphate <=> 3-Phospho-D-glycerate. ATP + 3-Phospho-D-glycerate <=> ADP + 3-Phospho-D-glyceroyl phosphate (R01512, EC 2.7.2.3). Catalysed by phosphoglycerate kinase: pgk (GJV85_07375), pgk (GJV85_11160).
8. 3-Phospho-D-glycerate <=> 2-Phospho-D-glycerate. 2-Phospho-D-glycerate <=> 3-Phospho-D-glycerate (R01518, EC 5.4.2.12). Catalysed by 2,3-bisphosphoglycerate-independent phosphoglycerate mutase: GJV85_02925.
9. 2-Phospho-D-glycerate <=> Phosphoenolpyruvate. 2-Phospho-D-glycerate <=> Phosphoenolpyruvate + H2O (R00658, EC 4.2.1.11). Catalysed by enolase 1/2/3: eno (GJV85_12470).
10. Phosphoenolpyruvate => Pyruvate. ATP + Pyruvate <=> ADP + Phosphoenolpyruvate (R00200, EC 2.7.1.40). Catalysed by pyruvate kinase: pyk (GJV85_04615).

## Gluconeogenesis, oxaloacetate => fructose-6P (module M00003, complete in this genome)
1. Oxaloacetate => Phosphoenolpyruvate. ATP + Oxaloacetate <=> ADP + Phosphoenolpyruvate + CO2 (R00341, EC 4.1.1.49). Catalysed by phosphoenolpyruvate carboxykinase (ATP): pckA (GJV85_10890).
2. Phosphoenolpyruvate <=> 2-Phospho-D-glycerate. Reaction R00658 (eno), as in step 9 of module M00001.
3. 2-Phospho-D-glycerate <=> 3-Phospho-D-glycerate. Reaction R01518 (GJV85_02925), as in step 8 of module M00001.
4. 3-Phospho-D-glycerate <=> 3-Phospho-D-glyceroyl phosphate. Reaction R01512 (pgk), as in step 7 of module M00001.
5. 3-Phospho-D-glyceroyl phosphate <=> D-Glyceraldehyde 3-phosphate. Reaction R01061 (gap), as in step 6 of module M00001.
6. D-Glyceraldehyde 3-phosphate <=> Glycerone phosphate. Reaction R01015 (GJV85_11155), as in step 5 of module M00001.
7. Glycerone phosphate + D-Glyceraldehyde 3-phosphate <=> D-Fructose 1,6-bisphosphate. Reaction R01068 (fbaA), as in step 4 of module M00001.
8. D-Fructose 1,6-bisphosphate => D-Fructose 6-phosphate. D-Fructose 1,6-bisphosphate + H2O <=> D-Fructose 6-phosphate + Orthophosphate (R00762, EC 3.1.3.11). Catalysed by fructose-1,6-bisphosphatase I: GJV85_06615.

## Further reactions
* Pyruvate <=> Acetyl-CoA. 2 Reduced ferredoxin + Acetyl-CoA + CO2 + 2 H+ <=> 2 Oxidized ferredoxin + Pyruvate + CoA (R01196, EC 1.2.7.1). Catalysed by pyruvate ferredoxin oxidoreductase alpha subunit: GJV85_10640, GJV85_10740, GJV85_10765, GJV85_10965; pyruvate ferredoxin oxidoreductase beta subunit: GJV85_10635, GJV85_10735, GJV85_10760, GJV85_10970; pyruvate ferredoxin oxidoreductase delta subunit: GJV85_10960; pyruvate ferredoxin oxidoreductase gamma subunit: GJV85_10630, GJV85_10730, GJV85_10755, GJV85_10955; pyruvate-ferredoxin/flavodoxin oxidoreductase: nifJ (GJV85_11305).
* beta-D-Glucose => beta-D-Glucose 6-phosphate. ATP + beta-D-Glucose <=> ADP + beta-D-Glucose 6-phosphate (R01600, EC 2.7.1.2). Catalysed by glucokinase: glk.
* alpha-D-Glucose 6-phosphate <=> beta-D-Glucose 6-phosphate (R02739, EC 5.1.3.15, 5.3.1.9). Catalysed by glucose-6-phosphate 1-epimerase: GJV85_00995; glucose-6-phosphate isomerase: GJV85_04695, GJV85_07385.
* alpha-D-Glucose 6-phosphate <=> beta-D-Fructose 6-phosphate (R02740, EC 5.3.1.9). Catalysed by glucose-6-phosphate isomerase: GJV85_04695, GJV85_07385.
* D-Fructose 6-phosphate <=> D-Fructose 1,6-bisphosphate. Diphosphate + D-Fructose 6-phosphate <=> Orthophosphate + D-Fructose 1,6-bisphosphate (R00764, EC 2.7.1.90). Catalysed by ATP-dependent phosphofructokinase / diphosphate-dependent phosphofructokinase: GJV85_03680.
* Pyruvate <=> Phosphoenolpyruvate. ATP + Pyruvate + H2O <=> AMP + Phosphoenolpyruvate + Orthophosphate (R00199, EC 2.7.9.2). Catalysed by pyruvate, water dikinase: ppsA (GJV85_00595).
* Acetate => Acetyl-CoA. ATP + Acetate + CoA <=> AMP + Diphosphate + Acetyl-CoA (R00235, EC 6.2.1.1). Catalysed by acetyl-CoA synthetase: acs (GJV85_04910).
* D-Glucose 1-phosphate <=> alpha-D-Glucose 6-phosphate (R00959, EC 5.4.2.2). Catalysed by phosphoglucomutase: GJV85_11335; phosphomannomutase / phosphoglucomutase: GJV85_03385.

## Compounds on the reference map, across all species
Pyruvate; Acetyl-CoA; D-Glucose; Acetate; Oxaloacetate; Thiamin diphosphate; Phosphoenolpyruvate; Acetaldehyde; D-Fructose 6-phosphate; D-Glucose 1-phosphate; Glycerone phosphate; D-Glyceraldehyde 3-phosphate; (S)-Lactate; 3-Phospho-D-glycerate; beta-D-Glucose; 3-Phospho-D-glyceroyl phosphate; alpha-D-Glucose; D-Fructose 1,6-bisphosphate; Ethanol; 2-Phospho-D-glycerate; alpha-D-Glucose 6-phosphate; 2,3-Bisphospho-D-glycerate; beta-D-Glucose 6-phosphate; Salicin; 2-(alpha-Hydroxyethyl)thiamine diphosphate; Arbutin; Arbutin 6-phosphate; Salicin 6-phosphate; Enzyme N6-(lipoyl)lysine; Enzyme N6-(dihydrolipoyl)lysine; [Dihydrolipoyllysine-residue acetyltransferase] S-acetyldihydrolipoyllysine

## Modules complete in this genome
* Glycolysis, core module involving three-carbon compounds (M00002)
* Gluconeogenesis, oxaloacetate => fructose-6P (M00003)
* Glycolysis (Embden-Meyerhof pathway), glucose => pyruvate (M00001)
* Pyruvate oxidation, pyruvate => acetyl-CoA (M00307)

## Related pathways
* Citrate cycle (TCA cycle); Pentose phosphate pathway; Starch and sucrose metabolism; Pyruvate metabolism; Propanoate metabolism; Carbon fixation by Calvin cycle
